Protein export - Fluviicola taffensis
KEGG pathway fte03060
Organism: Fluviicola taffensis (Prokaryotes > Bacteria > Bacteroidota > Fluviicola)
The steps and any description are KEGG's general ones. This genome's genes are matched to them by orthology.
Class: Genetic Information Processing > Folding, sorting and degradation

Genes
Fluta_0759: protein translocase subunit secY/sec61 alpha [K03076]
Fluta_2154: preprotein translocase, SecE subunit [K03073]
Fluta_2280: preprotein translocase, SecG subunit [K03075]
Fluta_4035: protein-export membrane protein SecD [K12257]
Fluta_3438: protein translocase subunit yajC [K03210]
Fluta_3509: Membrane protein oxaA [K03217]
Fluta_2922: protein translocase subunit secA [K03070; EC 7.4.2.8]
Fluta_2893: signal recognition particle subunit FFH/SRP54 (srp54) [K03106; EC 3.6.5.4]
Fluta_R0047: RNA component of signal recognitionparticle [K01983]
Fluta_2700: signal recognition particle-docking protein FtsY [K03110]
Fluta_1463: Sec-independent protein translocase protein tatA/E-like protein [K03116]
Fluta_0848: Sec-independent protein translocase, TatC subunit [K03118]
Fluta_3576: signal peptidase I [K03100; EC 3.4.21.89]
Fluta_1721: Lipoprotein signal peptidase [K03101; EC 3.4.23.36]
